Phosphatidylethanolamine biosynthesis in Flammeovirga pectinis

Class: Phospholipid metabolism. Proteins placed by automatic annotation (unreviewed entries).

Sub-pathway: phosphatidylethanolamine from CDP-diacylglycerol
Step 2 of 2: phosphatidylserine decarboxylase (EC 4.1.1.65). Genes: psd (EI427_02385, A0A3Q9FNK5)
  a 1,2-diacyl-sn-glycero-3-phospho-L-serine + H(+) = a 1,2-diacyl-sn-glycero-3-phosphoethanolamine + CO2 [RHEA:20828]
